MAPK signaling pathway - Puma concolor (puma)
KEGG pathway pcoo04010
Organism: Puma concolor (puma) (Eukaryotes > Animals > Mammals > Carnivora)
Derived from the reference map by orthology, which does not show that the pathway is active here.
Class: Environmental Information Processing > Signal transduction

The mitogen-activated protein kinase (MAPK) cascade is a highly conserved module that is involved in various cellular functions, including cell proliferation, differentiation and migration. Mammals express at least four distinctly regulated groups of MAPKs, extracellular signal-related kinases (ERK)-1/2, Jun amino-terminal kinases (JNK1/2/3), p38 proteins (p38alpha/beta/gamma/delta) and ERK5, that are activated by specific MAPKKs: MEK1/2 for ERK1/2, MKK3/6 for the p38, MKK4/7 (JNKK1/2) for the JNKs, and MEK5 for ERK5. Each MAPKK, however, can be activated by more than one MAPKKK, increasing the complexity and diversity of MAPK signalling. Presumably each MAPKKK confers responsiveness to distinct stimuli. For example, activation of ERK1/2 by growth factors depends on the MAPKKK c-Raf, but other MAPKKKs may activate ERK1/2 in response to pro-inflammatory stimuli.

[Interactions and regulation (reference wiring, genes placed by orthology)]
* 3',5'-Cyclic AMP activates RAPGEF2 and PRKACA/PRKACB.
* RAPGEF2 activates KRAS group (KRAS, NRAS, RRAS2, MRAS, 112866321 [RRAS2]).
* KRAS group activates BRAF, RAF1 and ARAF.
* KRAS group is linked to MAP3K1 (relation type not given).
* ARAF activates MAP2K1 and MAP2K2 by phosphorylation.
* MAP2K2 phosphorylates MAPK3/MAPK1.
* MAPK3/MAPK1 binds LAMTOR3.
* MAPK3/MAPK1 phosphorylates MAPT, STMN1, PLA2G4B group (PLA2G4B, PLA2G4F, PLA2G4D, PLA2G4E, PLA2G4A), MKNK1, RPS6KA2 group (RPS6KA2, RPS6KA6, RPS6KA3, RPS6KA1), ELK1, ELK4 and the complex of MYC + MAX.
* LAMTOR3 binds MAP2K1 and MAP2K2.
* MAP2K1 phosphorylates MAPK3/MAPK1.
* RPS6KA2 group phosphorylates ATF4.
* MKNK1 phosphorylates ATF4.
* RAF1 phosphorylates MAP2K1 and MAP2K2.
* BRAF phosphorylates MAP2K1 and MAP2K2.
* MAP3K1 phosphorylates CHUK/IKBKB/IKBKG, MAP2K4, MAP2K1 and MAP2K2.
* CHUK/IKBKB/IKBKG acts indirectly on NFKB1 group (NFKB1, NFKB2, RELA, RELB).
* MAP2K4 binds MAPK8IP3, CRKL/CRK, FLNA and ARRB1.
* MAP2K4 phosphorylates MAPK10/MAPK8/MAPK9.
* MAPK8IP3 binds MAP3K1.
* MAPK10/MAPK8/MAPK9 binds MAPK8IP3 and CRKL/CRK.
* MAPK10/MAPK8/MAPK9 phosphorylates JUN/FOS, ELK1 and TP53.
* MAPK10/MAPK8/MAPK9 inhibits NFATC3 by phosphorylation.
* PRKACA/PRKACB phosphorylates RAP1A/RAP1B.
* RAP1A/RAP1B activates BRAF.
* Diacylglycerol activates PRKCA/PRKCB/PRKCG and PRKACA/PRKACB.
* PRKCA/PRKCB/PRKCG phosphorylates KRAS group and RAF1.
* CACNA1A group (CACNA1A, CACNA1B, CACNA1C, CACNA1D, CACNA1E, CACNA1F, CACNA1G, CACNA1I, CACNA1S, CACNA2D1, CACNA2D2, CACNA2D3, CACNA2D4, CACNB1, CACNB2, CACNB3, CACNB4, CACNG2, CACNG3, CACNG4, CACNG5, CACNG6) is linked to RASGRF1/RASGRF2 and RASGRP1/RASGRP3 via Calcium cation.
* RASGRP1/RASGRP3 activates KRAS group.
* RASGRF1/RASGRF2 activates KRAS group.
* EGF group (EGF, TGFA, EREG, AREG, FGF1, FGF7, FGF20, FGF17, FGF16, FGF5, FGF9, FGF6, FGF21, FGF23, NGF, BDNF, NTF3, NTF4, IGF1, PDGFB, PDGFC, PDGFD, CSF1, KITLG, FLT3LG, VEGFA, VEGFB, PGF, VEGFC, VEGFD, HGF, ANGPT1, ANGPT2, ANGPT4, EFNA5, GDNF, PSPN, 112851620 [EFNA]) activates EGFR group (EGFR, ERBB2, ERBB3, ERBB4, FGFR1, FGFR2, FGFR4, NTRK2, INSR, IGF1R, PDGFRA, PDGFRB, CSF1R, KIT, FLT1, FLT4, KDR, MET, TEK, EPHA2, RET).
* GNG12/GNG14 activates RASA2.
* RASA2 inhibits KRAS group.
* SOS2/SOS1 binds GRB2.
* SOS2/SOS1 activates KRAS group.
* GRB2 binds EGFR group.
* NF1 inhibits KRAS group.
* RASA1 inhibits KRAS group.
* PTPRR/PTPN5 inhibits MAPK3/MAPK1 by dephosphorylation.
* DUSP1 group (DUSP1, DUSP4, DUSP2, DUSP7, DUSP5, DUSP16, DUSP6, DUSP9, DUSP10) inhibits MAPK3/MAPK1 by dephosphorylation.
* HSPA8/112853784 [HSPA1_6_8]/112853785 [HSPA1_6_8] inhibits MAPK10/MAPK8/MAPK9.
* PPP3CC group (PPP3CC, PPP3CA, PPP3CB, PPP3R2, PPP3R1) dephosphorylates NFATC3.
* The complex of SRF + ELK4 + ELK1 induces expression of FOS.
* SRF binds ELK1 and ELK4.
* RAC1/CDC42/RAC2 activates MAP3K1 and PAK1/PAK2.
* PAK1/PAK2 phosphorylates MAP3K2/MAP3K3.
* MAP4K4 phosphorylates MAP3K1.
* MAP4K3 phosphorylates MAP3K1.
* MAP3K8 phosphorylates MAP3K14, CHUK/IKBKB/IKBKG, MAP2K1 and MAP2K2.
* MAP3K14 acts indirectly on NFKB1 group.
* MAP3K14 phosphorylates CHUK/IKBKB/IKBKG.
* PPM1A inhibits MAP2K3, MAP2K6 and MAP2K4 by dephosphorylation.
* MAP2K6 phosphorylates MAPK13/MAPK14/MAPK12.
* MAPK13/MAPK14/MAPK12 phosphorylates ATF2, ELK1, TP53, ELK4, DDIT3, MAX, MEF2C, MAPKAPK5, MAPKAPK2/MAPKAPK3, RPS6KA5 and CDC25B.
* RPS6KA5 phosphorylates ATF4.
* MAPKAPK2/MAPKAPK3 phosphorylates HSPB1 and ATF4.
* MAPKAPK5 phosphorylates HSPB1.
* MAP2K3 phosphorylates MAPK13/MAPK14/MAPK12.
* MAPK8IP1/MAPK8IP2 binds MAPK10/MAPK8/MAPK9, MAP3K11 and MAP4K1.
* MAP4K1 phosphorylates MAP3K11.
* MAP3K11 binds MAPK8IP3.
* DUSP4 group (DUSP4, DUSP2, DUSP7, DUSP5, DUSP16, DUSP9, DUSP10) inhibits MAPK10/MAPK8/MAPK9 and MAPK13/MAPK14/MAPK12 by dephosphorylation.
* MECOM inhibits MAPK10/MAPK8/MAPK9.
* TNF activates TNFRSF1A.
* IL1A/IL1B activates IL1R1/IL1RAP.
* IL1R1/IL1RAP activates MYD88.
* MYD88 activates IRAK1/IRAK4.
* IRAK1/IRAK4 indirectly activates TRAF6.
* TRAF6 binds TAB1.
* TAB1 activates MAP3K7.
* MAP3K7 phosphorylates MAP3K14, CHUK/IKBKB/IKBKG, MAP2K3, MAP2K6 and NLK.
* FASLG activates FAS.
* FAS activates DAXX.
* DAXX activates MAP3K5.
* MAP3K5 phosphorylates MAP2K3 and MAP2K6.
* TGFB1/TGFB2/TGFB3 activates TGFBR2/TGFBR1.
* TGFBR2/TGFBR1 activates DAXX.
* Lipopolysaccharide activates CD14.
* CD14 acts indirectly on TAB1.
* CASP3 activates STK4/STK3, PAK1/PAK2 and MAP3K1.
* TRAF2 activates MAP3K5, MAP3K1 and TAB1.
* MAP3K6 phosphorylates MAP2K3 and MAP2K6.
* AKT3/AKT2 inhibits MAP3K5 and MAP2K4 by phosphorylation.
* PTPRR/PTPN5 inhibits MAPK10/MAPK8/MAPK9 and MAPK13/MAPK14/MAPK12 by dephosphorylation.
* GADD45A activates MAP3K4.
* MAP3K4 activates MAP2K3 and MAP2K6 by phosphorylation.
* TAB2 binds TRAF6.
* TAB2 activates MAP3K7.
* ECSIT binds TRAF6.
* TAOK2/TAOK3/TAOK1 activates MAP2K3 and MAP2K6 by phosphorylation.
* PPM1B inhibits MAP3K7 by dephosphorylation.
* PPP5C inhibits MAP3K5 by dephosphorylation.
* MAP2K5 phosphorylates MAPK7.
* MAPK7 phosphorylates NR4A1.

[Genes]
* CACNA1A (112852304): LOW QUALITY PROTEIN: voltage-dependent P/Q-type calcium channel subunit alpha-1A [K04344]
* CACNA1B (112860864): voltage-dependent N-type calcium channel subunit alpha-1B [K04849]
* CACNA1C (112867221): voltage-dependent L-type calcium channel subunit alpha-1C [K04850]
* CACNA1D (112852481): voltage-dependent L-type calcium channel subunit alpha-1D [K04851]
* CACNA1E (112857627): voltage-dependent R-type calcium channel subunit alpha-1E isoform X1 [K04852]
* CACNA1F (112871144): voltage-dependent L-type calcium channel subunit alpha-1F isoform X1 [K04853]
* CACNA1G (112852574): LOW QUALITY PROTEIN: voltage-dependent T-type calcium channel subunit alpha-1G [K04854]
* CACNA1I (112863441): LOW QUALITY PROTEIN: voltage-dependent T-type calcium channel subunit alpha-1I [K04856]
* CACNA1S (112857700): LOW QUALITY PROTEIN: voltage-dependent L-type calcium channel subunit alpha-1S [K04857]
* CACNA2D1 (112866861): voltage-dependent calcium channel subunit alpha-2/delta-1 [K04858]
* CACNA2D2 (112852458): voltage-dependent calcium channel subunit alpha-2/delta-2 [K04859]
* CACNA2D3 (112852483): voltage-dependent calcium channel subunit alpha-2/delta-3 [K04860]
* CACNA2D4 (112867179): voltage-dependent calcium channel subunit alpha-2/delta-4 [K04861]
* CACNB1 (112854031): voltage-dependent L-type calcium channel subunit beta-1 [K04862]
* CACNB2 (112867395): voltage-dependent L-type calcium channel subunit beta-2 isoform X1 [K04863]
* CACNB3 (112867502): voltage-dependent L-type calcium channel subunit beta-3 [K04864]
* CACNB4 (112848734): voltage-dependent L-type calcium channel subunit beta-4 [K04865]
* CACNG2 (112863347): voltage-dependent calcium channel gamma-2 subunit [K04867]
* CACNG3 (112853308): voltage-dependent calcium channel gamma-3 subunit [K04868]
* CACNG4 (112864468): LOW QUALITY PROTEIN: voltage-dependent calcium channel gamma-4 subunit [K04869]
* CACNG5 (112864469): voltage-dependent calcium channel gamma-5 subunit [K04870]
* CACNG6 (112850910): voltage-dependent calcium channel gamma-6 subunit [K04871]
* PRKACA (112852313): cAMP-dependent protein kinase catalytic subunit alpha [K04345; EC 2.7.11.11]
* PRKACB (112871920): cAMP-dependent protein kinase catalytic subunit beta isoform X1 [K04345; EC 2.7.11.11]
* PRKCA (112864470): LOW QUALITY PROTEIN: protein kinase C alpha type [K02677; EC 2.7.11.13]
* PRKCB (112853117): protein kinase C beta type [K19662; EC 2.7.11.13]
* PRKCG (112850908): protein kinase C gamma type [K19663; EC 2.7.11.13]
* GNG12 (112848961): guanine nucleotide-binding protein G(I)/G(S)/G(O) subunit gamma-12 [K04347]
* GNG14 (112852984): putative guanine nucleotide-binding protein G(I)/G(S)/G(O) subunit gamma-14 [K04347]
* PPP3CC (112869884): serine/threonine-protein phosphatase 2B catalytic subunit gamma isoform [K04348; EC 3.1.3.16]
* PPP3CA (112858792): serine/threonine-protein phosphatase 2B catalytic subunit alpha isoform [K04348; EC 3.1.3.16]
* PPP3CB (112854258): serine/threonine-protein phosphatase 2B catalytic subunit beta isoform isoform X1 [K04348; EC 3.1.3.16]
* PPP3R2 (112861555): calcineurin subunit B type 2 [K06268]
* PPP3R1 (112869328): calcineurin subunit B type 1 [K06268]
* RASGRF1 (112855114): ras-specific guanine nucleotide-releasing factor 1 [K04349]
* RASGRF2 (112861000): ras-specific guanine nucleotide-releasing factor 2 [K12326]
* RASGRP1 (112855224): LOW QUALITY PROTEIN: RAS guanyl-releasing protein 1 [K04350]
* RASGRP3 (112864119): ras guanyl-releasing protein 3 [K12362]
* RAPGEF2 (112859075): rap guanine nucleotide exchange factor 2 isoform X1 [K08018]
* NF1 (112855244): neurofibromin [K08052]
* RASA1 (112861428): ras GTPase-activating protein 1 [K04352]
* RASA2 (112849437): ras GTPase-activating protein 2 [K08053]
* RAP1A (112848655): ras-related protein Rap-1A isoform X1 [K04353]
* RAP1B (112863816): ras-related protein Rap-1b [K07836]
* EGF (112858016): pro-epidermal growth factor isoform X1 [K04357]
* TGFA (112869672): protransforming growth factor alpha [K08774]
* EREG (112858736): proepiregulin [K09784]
* AREG (112859021): amphiregulin [K09782]
* FGF1 (112861306): fibroblast growth factor 1 isoform X1 [K18496]
* FGF7 (112855096): fibroblast growth factor 7 [K04358]
* FGF20 (112869913): fibroblast growth factor 20 [K04358]
* FGF17 (112869983): fibroblast growth factor 17 isoform X1 [K04358]
* FGF16 (112870825): fibroblast growth factor 16 [K04358]
* FGF5 (112858559): fibroblast growth factor 5 isoform X1 [K04358]
* FGF9 (112860871): fibroblast growth factor 9 [K04358]
* FGF6 (112867668): fibroblast growth factor 6 [K04358]
* FGF21 (112851220): fibroblast growth factor 21 [K22429]
* FGF23 (112867914): fibroblast growth factor 23 [K22428]
* NGF (112872060): beta-nerve growth factor [K02582]
* BDNF (112865997): LOW QUALITY PROTEIN: brain-derived neurotrophic factor [K04355]
* NTF3 (112867571): neurotrophin-3 [K04356]
* NTF4 (112851175): neurotrophin-4 [K12457]
* IGF1 (112863499): insulin-like growth factor I isoform X1 [K05459]
* PDGFB (112863445): platelet-derived growth factor subunit B [K17386]
* PDGFC (112858328): platelet-derived growth factor C [K05450]
* PDGFD (112865896): platelet-derived growth factor D [K05450]
* CSF1 (112871949): macrophage colony-stimulating factor 1 isoform X1 [K05453]
* KITLG (112863299): kit ligand [K05461]
* FLT3LG (112850804): LOW QUALITY PROTEIN: fms-related tyrosine kinase 3 ligand [K05454]
* VEGFA (112862794): vascular endothelial growth factor A [K05448]
* VEGFB (112851906): vascular endothelial growth factor B [K16858]
* PGF (112856270): placenta growth factor isoform X1 [K16859]
* VEGFC (112869936): vascular endothelial growth factor C [K05449]
* VEGFD (112871693): vascular endothelial growth factor D [K05449]
* HGF (112866583): hepatocyte growth factor isoform X1 [K05460]
* ANGPT1 (112859408): angiopoietin-1 isoform X1 [K05465]
* ANGPT2 (112869986): angiopoietin-2 isoform X1 [K05466]
* ANGPT4 (112869557): LOW QUALITY PROTEIN: angiopoietin-4 [K05467]
* 112851620: ephrin-A4-like [K05462]
* EFNA5 (112860543): LOW QUALITY PROTEIN: ephrin-A5 [K05462]
* GDNF (112861270): glial cell line-derived neurotrophic factor isoform X1 [K05452]
* PSPN (112853031): persephin [K25416]
* EGFR (112860068): epidermal growth factor receptor [K04361; EC 2.7.10.1]
* ERBB2 (112854095): receptor tyrosine-protein kinase erbB-2 [K05083; EC 2.7.10.1]
* ERBB3 (112863755): receptor tyrosine-protein kinase erbB-3 [K05084; EC 2.7.10.1]
* ERBB4 (112866849): receptor tyrosine-protein kinase erbB-4 [K05085; EC 2.7.10.1]
* FGFR1 (112858029): fibroblast growth factor receptor 1 isoform X1 [K04362; EC 2.7.10.1]
* FGFR2 (112854765): fibroblast growth factor receptor 2 [K05093; EC 2.7.10.1]
* FGFR4 (112860952): fibroblast growth factor receptor 4 isoform X1 [K05095; EC 2.7.10.1]
* NTRK2 (112868641): BDNF/NT-3 growth factors receptor [K04360; EC 2.7.10.1]
* INSR (112852904): insulin receptor [K04527; EC 2.7.10.1]
* IGF1R (112855479): insulin-like growth factor 1 receptor [K05087; EC 2.7.10.1]
* PDGFRA (112858116): platelet-derived growth factor receptor alpha isoform X1 [K04363; EC 2.7.10.1]
* PDGFRB (112860921): platelet-derived growth factor receptor beta isoform X1 [K05089; EC 2.7.10.1]
* CSF1R (112860488): macrophage colony-stimulating factor 1 receptor [K05090; EC 2.7.10.1]
* KIT (112858022): mast/stem cell growth factor receptor Kit [K05091; EC 2.7.10.1]
* FLT1 (112860856): vascular endothelial growth factor receptor 1 [K05096; EC 2.7.10.1]
* FLT4 (112860716): vascular endothelial growth factor receptor 3 [K05097; EC 2.7.10.1]
* KDR (112858053): vascular endothelial growth factor receptor 2 [K05098; EC 2.7.10.1]
* MET (112866634): hepatocyte growth factor receptor [K05099; EC 2.7.10.1]
* TEK (112856283): angiopoietin-1 receptor [K05121; EC 2.7.10.1]
* EPHA2 (112861861): ephrin type-A receptor 2 [K05103; EC 2.7.10.1]
* RET (112854345): proto-oncogene tyrosine-protein kinase receptor Ret [K05126; EC 2.7.10.1]
* GRB2 (112864567): growth factor receptor-bound protein 2 isoform X1 [K04364]
* SOS2 (112855446): son of sevenless homolog 2 [K03099]
* SOS1 (112864130): son of sevenless homolog 1 [K03099]
* KRAS (112868012): GTPase KRas isoform X1 [K07827]
* NRAS (112848478): GTPase NRas [K07828]
* RRAS2 (112865645): ras-related protein R-Ras2 [K07830]
* 112866321: LOW QUALITY PROTEIN: ras-related protein R-Ras2-like [K07830]
* MRAS (112849549): ras-related protein M-Ras [K07831]
* ARAF (112870575): serine/threonine-protein kinase A-Raf [K08845; EC 2.7.11.1]
* BRAF (112866443): serine/threonine-protein kinase B-raf [K04365; EC 2.7.11.1]
* RAF1 (112859466): RAF proto-oncogene serine/threonine-protein kinase isoform X1 [K04366; EC 2.7.11.1]
* MAP2K1 (112855545): dual specificity mitogen-activated protein kinase kinase 1 [K04368; EC 2.7.12.2]
* MAP2K2 (112852828): dual specificity mitogen-activated protein kinase kinase 2 [K04369; EC 2.7.12.2]
* LAMTOR3 (112858097): ragulator complex protein LAMTOR3 [K04370]
* MAPK3 (112856394): mitogen-activated protein kinase 3 [K04371; EC 2.7.11.24]
* MAPK1 (112870302): mitogen-activated protein kinase 1 [K04371; EC 2.7.11.24]
* MKNK1 (112848719): MAP kinase-interacting serine/threonine-protein kinase 1 isoform X1 [K04372; EC 2.7.11.1]
* RPS6KA2 (112849257): LOW QUALITY PROTEIN: ribosomal protein S6 kinase alpha-2 [K04373; EC 2.7.11.1]
* RPS6KA6 (112870736): ribosomal protein S6 kinase alpha-6 [K04373; EC 2.7.11.1]
* RPS6KA3 (112871593): ribosomal protein S6 kinase alpha-3 [K04373; EC 2.7.11.1]
* RPS6KA1 (112871992): ribosomal protein S6 kinase alpha-1 isoform X1 [K04373; EC 2.7.11.1]
* ATF4 (112863930): cyclic AMP-dependent transcription factor ATF-4 [K04374]
* ELK1 (112870581): ETS domain-containing protein Elk-1 [K04375]
* ELK4 (112857826): ETS domain-containing protein Elk-4 [K04376]
* MYC (112859511): myc proto-oncogene protein [K04377]
* SRF (112862470): serum response factor [K04378]
* FOS (112854981): proto-oncogene c-Fos [K04379]
* MAPT (112862026): microtubule-associated protein tau isoform X1 [K04380]
* STMN1 (112870320): stathmin [K04381]
* PLA2G4B (112855015): cytosolic phospholipase A2 beta [K16342; EC 3.1.1.4]
* PLA2G4F (112855609): cytosolic phospholipase A2 zeta [K16342; EC 3.1.1.4]
* PLA2G4D (112856065): cytosolic phospholipase A2 delta [K16342; EC 3.1.1.4]
* PLA2G4E (112856246): cytosolic phospholipase A2 epsilon [K16342; EC 3.1.1.4]
* PLA2G4A (112857937): cytosolic phospholipase A2 [K16342; EC 3.1.1.4]
* TNF (112853630): tumor necrosis factor [K03156]
* IL1A (112864204): interleukin-1 alpha [K04383]
* IL1B (112864068): interleukin-1 beta [K04519]
* TGFB1 (112850697): transforming growth factor beta-1 [K13375]
* TGFB2 (112864785): transforming growth factor beta-2 [K13376]
* TGFB3 (112855350): transforming growth factor beta-3 [K13377]
* TNFRSF1A (112867910): tumor necrosis factor receptor superfamily member 1A [K03158]
* IL1R1 (112868908): interleukin-1 receptor type 1 isoform X1 [K04386]
* IL1RAP (112849639): interleukin-1 receptor accessory protein [K04723]
* TGFBR1 (112851426): TGF-beta receptor type-1 [K04674; EC 2.7.11.30]
* TGFBR2 (112850049): TGF-beta receptor type-2 [K04388; EC 2.7.11.30]
* FASLG (112863203): tumor necrosis factor ligand superfamily member 6 [K04389]
* FAS (112851504): tumor necrosis factor receptor superfamily member 6 [K04390]
* CD14 (112860205): monocyte differentiation antigen CD14 [K04391]
* RAC1 (112859959): ras-related C3 botulinum toxin substrate 1 [K04392]
* RAC2 (112863355): ras-related C3 botulinum toxin substrate 2 [K07860]
* CDC42 (112872162): cell division control protein 42 homolog [K04393]
* CASP3 (112870035): caspase-3 isoform X1 [K02187; EC 3.4.22.56]
* TRAF2 (112860577): TNF receptor-associated factor 2 [K03173; EC 2.3.2.27]
* DAXX (112862436): death domain-associated protein 6 [K02308]
* MYD88 (112850482): myeloid differentiation primary response protein MyD88 [K04729]
* IRAK1 (112870846): interleukin-1 receptor-associated kinase 1 isoform X1 [K04730; EC 2.7.11.1]
* IRAK4 (112867801): interleukin-1 receptor-associated kinase 4 isoform X1 [K04733; EC 2.7.11.1]
* TRAF6 (112865434): TNF receptor-associated factor 6 [K03175; EC 2.3.2.27]
* GADD45A (112867941): growth arrest and DNA damage-inducible protein GADD45 alpha isoform X1 [K04402]
* TAB1 (112863443): LOW QUALITY PROTEIN: TGF-beta-activated kinase 1 and MAP3K7-binding protein 1 [K04403]
* TAB2 (112862397): TGF-beta-activated kinase 1 and MAP3K7-binding protein 2 [K04404]
* ECSIT (112852285): evolutionarily conserved signaling intermediate in Toll pathway, mitochondrial [K04405]
* MAP4K3 (112864131): mitogen-activated protein kinase kinase kinase kinase 3 [K04406; EC 2.7.11.1]
* MAP4K4 (112869618): mitogen-activated protein kinase kinase kinase kinase 4 [K04407; EC 2.7.11.1]
* MAP4K1 (112851288): mitogen-activated protein kinase kinase kinase kinase 1 [K04408; EC 2.7.11.1]
* PAK1 (112865943): serine/threonine-protein kinase PAK 1 [K04409; EC 2.7.11.1]
* PAK2 (112850498): serine/threonine-protein kinase PAK 2 [K04410; EC 2.7.11.1]
* STK4 (112868974): serine/threonine-protein kinase 4 isoform X1 [K04411]
* STK3 (112859299): serine/threonine-protein kinase 3 [K04412]
* MAP3K8 (112867639): mitogen-activated protein kinase kinase kinase 8 [K04415; EC 2.7.11.25]
* MAP3K1 (112860595): mitogen-activated protein kinase kinase kinase 1 [K04416; EC 2.7.11.25]
* MAP3K11 (112851937): mitogen-activated protein kinase kinase kinase 11 [K04419; EC 2.7.11.25]
* MAP3K2 (112865537): mitogen-activated protein kinase kinase kinase 2 [K04420; EC 2.7.11.25]
* MAP3K3 (112864457): mitogen-activated protein kinase kinase kinase 3 [K04421; EC 2.7.11.25]
* MAP3K9 (112855300): mitogen-activated protein kinase kinase kinase 9 [K04417; EC 2.7.11.25]
* MAP3K10 (112851311): mitogen-activated protein kinase kinase kinase 10 [K04418; EC 2.7.11.25]
* MAP3K21 (112851493): mitogen-activated protein kinase kinase kinase 21 [K17534; EC 2.7.11.25]
* MAP3K12 (112867283): mitogen-activated protein kinase kinase kinase 12 isoform X1 [K04423; EC 2.7.11.25]
* MAP3K13 (112849671): mitogen-activated protein kinase kinase kinase 13 [K04422; EC 2.7.11.25]
* MAP3K20 (112871861): mitogen-activated protein kinase kinase kinase 20 [K04424; EC 2.7.11.25]
* MAP3K6 (112862597): mitogen-activated protein kinase kinase kinase 6 [K04425; EC 2.7.11.25]
* MAP3K5 (112862885): mitogen-activated protein kinase kinase kinase 5 [K04426; EC 2.7.11.25]
* MAP3K7 (112861992): mitogen-activated protein kinase kinase kinase 7 isoform X1 [K04427; EC 2.7.11.25]
* MAP3K4 (112862214): mitogen-activated protein kinase kinase kinase 4 [K04428; EC 2.7.11.25]
* TAOK2 (112856015): serine/threonine-protein kinase TAO2 isoform X1 [K04429; EC 2.7.11.1]
* TAOK3 (112870198): serine/threonine-protein kinase TAO3 [K04429; EC 2.7.11.1]
* TAOK1 (112854487): serine/threonine-protein kinase TAO1 isoform X1 [K04429; EC 2.7.11.1]
* MAP2K4 (112857039): dual specificity mitogen-activated protein kinase kinase 4 [K04430; EC 2.7.12.2]
* MAP2K3 (112857077): dual specificity mitogen-activated protein kinase kinase 3 [K04432; EC 2.7.12.2]
* MAP2K6 (112864599): dual specificity mitogen-activated protein kinase kinase 6 [K04433; EC 2.7.12.2]
* MAPK8IP1 (112865069): LOW QUALITY PROTEIN: C-Jun-amino-terminal kinase-interacting protein 1 [K04434]
* MAPK8IP2 (112863378): C-Jun-amino-terminal kinase-interacting protein 2 [K04435]
* MAPK8IP3 (112853215): C-Jun-amino-terminal kinase-interacting protein 3 [K04436]
* FLNA (112871097): filamin-A [K04437]
* CRKL (112870314): crk-like protein [K04438]
* CRK (112854202): adapter molecule crk isoform X1 [K04438]
* ARRB1 (112865543): beta-arrestin-1 isoform X1 [K04439]
* MAPK10 (112859092): mitogen-activated protein kinase 10 isoform X1 [K04440; EC 2.7.11.24]
* MAPK8 (112854846): mitogen-activated protein kinase 8 isoform X1 [K04440; EC 2.7.11.24]
* MAPK9 (112861322): mitogen-activated protein kinase 9 isoform X1 [K04440; EC 2.7.11.24]
* MAPK13 (112862836): mitogen-activated protein kinase 13 [K04441; EC 2.7.11.24]
* MAPK14 (112862837): mitogen-activated protein kinase 14 [K04441; EC 2.7.11.24]
* MAPK12 (112863384): mitogen-activated protein kinase 12 [K04441; EC 2.7.11.24]
* MAPKAPK5 (112870502): MAP kinase-activated protein kinase 5 [K04442; EC 2.7.11.1]
* MAPKAPK2 (112857691): LOW QUALITY PROTEIN: MAP kinase-activated protein kinase 2 [K04443; EC 2.7.11.1]
* MAPKAPK3 (112852461): MAP kinase-activated protein kinase 3 [K04444; EC 2.7.11.1]
* RPS6KA5 (112855001): ribosomal protein S6 kinase alpha-5 isoform X1 [K04445; EC 2.7.11.1]
* CDC25B (112869246): M-phase inducer phosphatase 2 isoform X1 [K05866; EC 3.1.3.48]
* NFATC3 (112857223): nuclear factor of activated T-cells, cytoplasmic 3 isoform X1 [K17333]
* JUN (112872218): transcription factor AP-1 [K04448]
* ATF2 (112848765): cyclic AMP-dependent transcription factor ATF-2 isoform X1 [K04450]
* TP53 (112856999): LOW QUALITY PROTEIN: cellular tumor antigen p53 [K04451]
* DDIT3 (112863246): DNA damage-inducible transcript 3 protein [K04452]
* MAX (112856021): protein max isoform X1 [K04453]
* MEF2C (112861283): myocyte-specific enhancer factor 2C [K04454]
* HSPB1 (112860084): heat shock protein beta-1 [K04455]
* AKT3 (112863208): RAC-gamma serine/threonine-protein kinase [K04456; EC 2.7.11.1]
* AKT2 (112851313): RAC-beta serine/threonine-protein kinase [K04456; EC 2.7.11.1]
* PPM1A (112856409): protein phosphatase 1A [K04457; EC 3.1.3.16]
* PTPRR (112863260): receptor-type tyrosine-protein phosphatase R isoform X1 [K04458; EC 3.1.3.48]
* PTPN5 (112865627): tyrosine-protein phosphatase non-receptor type 5 [K18018; EC 3.1.3.48]
* DUSP1 (112861350): dual specificity protein phosphatase 1 [K21278; EC 3.1.3.16, 3.1.3.48]
* DUSP4 (112869862): dual specificity protein phosphatase 4 [K04459; EC 3.1.3.16, 3.1.3.48]
* DUSP2 (112864236): dual specificity protein phosphatase 2 [K04459; EC 3.1.3.16, 3.1.3.48]
* DUSP7 (112852469): dual specificity protein phosphatase 7 [K04459; EC 3.1.3.16, 3.1.3.48]
* DUSP5 (112854293): dual specificity protein phosphatase 5 [K04459; EC 3.1.3.16, 3.1.3.48]
* DUSP16 (112867597): dual specificity protein phosphatase 16 [K04459; EC 3.1.3.16, 3.1.3.48]
* DUSP6 (112863582): dual specificity protein phosphatase 6 isoform X1 [K21946; EC 3.1.3.16, 3.1.3.48]
* DUSP9 (112871188): dual specificity protein phosphatase 9 [K18498; EC 3.1.3.16, 3.1.3.48]
* DUSP10 (112864838): dual specificity protein phosphatase 10 [K20216; EC 3.1.3.16, 3.1.3.48]
* PPP5C (112850744): serine/threonine-protein phosphatase 5 [K04460; EC 3.1.3.16]
* PPM1B (112869159): protein phosphatase 1B isoform X1 [K04461; EC 3.1.3.16]
* HSPA8 (112865282): LOW QUALITY PROTEIN: heat shock cognate 71 kDa protein [K03283]
* 112853784: heat shock 70 kDa protein 1-like [K03283]
* 112853785: heat shock 70 kDa protein 1-like [K03283]
* MECOM (112850489): MDS1 and EVI1 complex locus protein isoform X1 [K04462; EC 2.1.1.367]
* MAP2K5 (112855113): dual specificity mitogen-activated protein kinase kinase 5 isoform X1 [K04463; EC 2.7.12.2]
* MAPK7 (112857063): mitogen-activated protein kinase 7 [K04464; EC 2.7.11.24]
* NR4A1 (112867470): nuclear receptor subfamily 4 group A member 1 [K04465]
* MAP3K14 (112854134): mitogen-activated protein kinase kinase kinase 14 [K04466; EC 2.7.11.25]
* CHUK (112854253): inhibitor of nuclear factor kappa-B kinase subunit alpha [K04467; EC 2.7.11.10]
* IKBKB (112858003): inhibitor of nuclear factor kappa-B kinase subunit beta [K07209; EC 2.7.11.10]
* IKBKG (112871176): NF-kappa-B essential modulator isoform X1 [K07210]
* NLK (112853429): serine/threonine-protein kinase NLK [K04468; EC 2.7.11.24]
* NFKB1 (112858048): nuclear factor NF-kappa-B p105 subunit isoform X1 [K02580]
* NFKB2 (112854307): nuclear factor NF-kappa-B p100 subunit [K04469]
* RELA (112851941): transcription factor p65 [K04735]
* RELB (112850717): transcription factor RelB [K09253]

[Compounds on the reference map, across all species]
Calcium cation; Diacylglycerol; Lipopolysaccharide; 3',5'-Cyclic AMP; D-myo-Inositol 1,4,5-trisphosphate

[Related pathways]
* Phosphatidylinositol signaling system; Cell cycle; p53 signaling pathway; Apoptosis; Wnt signaling pathway; TNF signaling pathway
